Lipoprotein biosynthesis (signal peptide cleavage) in Sediminibacterium goheungense

Class: Protein modification. Proteins placed by automatic annotation (unreviewed entries).

Other members. Genes: lspA (BC659_0839, A0A4R6J0M5)
